Pantothenate/CoA biosynthesis in Shigella dysenteriae Sd197

Genome GCF_000012005.1 (Gammaproteobacteria); 9 of 13 orthologous groups present.

- PanB, Ketopantoate hydroxymethyltransferase (COG0413; EC 2.1.2.11): SDY_RS00745 (WP_000805467.1, 264 aa)
  (6R)-5,10-methylene-5,6,7,8-tetrahydrofolate + 3-methyl-2-oxobutanoate + H2O = 2-dehydropantoate + (6S)-5,6,7,8-tetrahydrofolate
- PanE, Ketopantoate reductase (COG1893; EC 1.1.1.169): SDY_RS01505 (WP_000705855.1, 303 aa)
  (R)-pantoate + NADP(+) = 2-dehydropantoate + NADPH + H(+)
- PanD, Aspartate 1-decarboxylase (COG0853; EC 4.1.1.11): SDY_RS00195 (WP_000621515.1, 126 aa)
  L-aspartate + H(+) = beta-alanine + CO2
- GadA, Aspartate 1-decarboxylase (COG0076; EC 4.1.1.11): SDY_RS07930 (WP_000358851.1, 466 aa)
  L-aspartate + H(+) = beta-alanine + CO2
- PanC, Pantothenate synthetase (pantoate--beta-alanine ligase, AMP-forming) (COG0414; EC 6.3.2.1): SDY_RS00750 (WP_000905364.1, 283 aa)
  (R)-pantoate + beta-alanine + ATP = (R)-pantothenate + AMP + diphosphate + H(+)
- CoaA, Pantothenate kinase (COG1072; EC 2.7.1.33): SDY_RS15480 (WP_000687772.1, 237 aa), SDY_RS18490 (WP_000023084.1, 316 aa)
  (R)-pantothenate + ATP = (R)-4'-phosphopantothenate + ADP + H(+)
- CoaBC, Phosphopantothenoylcysteine synthetase (COG0452; EC 4.1.1.36;EC 6.3.2.5): SDY_RS20060 (WP_000050122.1, 406 aa)
  N-[(R)-4-phosphopantothenoyl]-L-cysteine + H(+) = (R)-4'-phosphopantetheine + CO2; (R)-4'-phosphopantothenate + L-cysteine + CTP = N-[(R)-4-phosphopantothenoyl]-L-cysteine + CMP + diphosphate + H(+)
- CoaD, Phosphopantetheine adenylyltransferase (COG0669; EC 2.7.7.3): SDY_RS20035 (WP_001171879.1, 159 aa)
  (R)-4'-phosphopantetheine + ATP + H(+) = 3'-dephospho-CoA + diphosphate
- CoaE, Dephospho-CoA kinase (COG0237; EC 2.7.1.24): SDY_RS00655 (WP_001269520.1, 206 aa)
  3'-dephospho-CoA + ATP = ADP + CoA + H(+)
Not found in this genome: aPPS (COG1701), PanK (COG5146), PoK (COG1829), CAB4 (COG1019)
